Organism: Tarenaya hassleriana
Source: PlantRegMap
Method: promoter scan with the factor's binding motif, no further support

Genes with the motif in their promoter (718):
LOC104824605, LOC104819129, LOC104802598, LOC104805309, LOC104827679, LOC104800630, LOC104822611, LOC104823069, LOC104813019, LOC104816679, LOC104805695, LOC104825860, LOC104822165, LOC104827081, LOC104824260, LOC104825221, LOC104815846, LOC104798948, LOC104812752, LOC104822038, LOC104826335, LOC104820518, LOC104810805, LOC104814415, LOC104816108,
LOC104824959, LOC104822333, LOC104814571, LOC104821105, LOC104820135, LOC104799430, LOC104820629, LOC104822519, LOC104821469, LOC104803185, LOC104812963, LOC104809857, LOC104827438, LOC104809831, LOC104820643, LOC104821534, LOC104825246, LOC104821226, LOC104802146, LOC104809996, LOC104812058, LOC104822749, LOC104809736, LOC104818193, LOC104815049,
LOC104824496, LOC104812799, LOC104820000, LOC104802865, LOC104802283, LOC104811335, LOC104801233, LOC104806262, LOC104801972, LOC104814051, LOC104819570, LOC104812436, LOC104803739, LOC104814439, LOC104821345, LOC104820452, LOC104813029, LOC104817930, LOC104812868, LOC104819419, LOC104818519, LOC104812494, LOC104806485, LOC104800246, LOC104806604,
LOC104814907, LOC104820674, LOC104805264, LOC104799050, LOC104824455, LOC104816369, LOC104809528, LOC104810693, LOC104811995, LOC104825173, LOC104802493, LOC104799100, LOC104800882, LOC104798758, LOC104806748, LOC104824850, LOC104815379, LOC104798970, LOC104806290, LOC104806408, LOC104808692, LOC104819837, LOC104816546, LOC104808538, LOC104816244,
LOC104826040, LOC104815945, LOC104802982, LOC104813760, LOC104811144, LOC104804237, LOC104804927, LOC104803209, LOC104810784, LOC104827376, LOC104806429, LOC104806292, LOC104824107, LOC104813701, LOC104826506, LOC104807889, LOC104799426, LOC104819707, LOC104821957, LOC104821269, LOC104822030, LOC104801944, LOC104800949, LOC104819810, LOC104818724,
LOC104825920, LOC104815333, LOC104804166, LOC104825620, LOC104819046, LOC104804173, LOC104806640, LOC104814187, LOC104805048, LOC104818476, LOC104804892, LOC104817564, LOC104800423, LOC104825884, LOC104799609, LOC104808359, LOC104820488, LOC104804539, LOC104799664, LOC104801971, LOC104827503, LOC104805210, LOC104815337, LOC104820046, LOC104801606,
LOC104816469, LOC104808753, LOC104816578, LOC104812278, LOC104801556, LOC104800094, LOC104807807, LOC104818796, LOC104809115, LOC104822234, LOC104798812, LOC104806535, LOC104803539, LOC104808256, LOC104816920, LOC104808397, LOC104805068, LOC104824787, LOC104814417, LOC104809832, LOC104825849, LOC104817985, LOC104813201, LOC104814869, LOC104823202,
LOC104825885, LOC104826280, LOC104803296, LOC104813150, LOC104824233, LOC104810977, LOC104810047, LOC104817919, LOC104801338, LOC104804122, LOC104802520, LOC104816655, LOC104819856, LOC104812096, LOC104816862, LOC104825003, LOC104816945, LOC104803560, LOC104812446, LOC104816692, LOC104806773, LOC104816511, LOC104815263, LOC104802083, LOC104803056,
LOC104817069, LOC104812600, LOC104823897, LOC104819480, LOC104817869, LOC104801933, LOC104821213, LOC104827736, LOC104814513, LOC104805069, LOC104804074, LOC104824789, LOC104827354, LOC104801728, LOC104827168, LOC104806800, LOC104800932, LOC104804456, TRNAQ-CUG, LOC104826489, LOC104806387, LOC104805750, LOC104827048, LOC104804255, LOC104807955,
LOC104823382, LOC104808275, LOC104820890, LOC104806548, LOC104826660, LOC104813832, LOC104822762, LOC104801605, LOC104823047, LOC104825792, LOC104811148, LOC104803801, LOC104802089, LOC104815424, LOC104810569, LOC104800842, LOC104806248, LOC104818288, LOC104821276, LOC104814502, LOC104812827, LOC104810996, LOC104807736, LOC104805400, LOC104806751,
LOC104813146, LOC104814853, LOC104812703, LOC104816567, LOC104811109, LOC104810723, LOC104827270, LOC104822192, LOC104819264, LOC104808913, LOC104815280, LOC104802510, LOC104809972, TRNAS-UGA, LOC104819457, LOC104808686, LOC104807039, LOC104817326, LOC104798992, LOC104813121, LOC104815881, LOC104825559, LOC104816246, LOC104826640, LOC104800037,
LOC104805741, LOC104810530, LOC104816771, LOC104803711, LOC104817459, LOC104805213, LOC104806848, LOC104815946, LOC104826091, LOC104815256, LOC104820107, LOC104827047, LOC104821740, LOC104815897, LOC104810765, LOC104808225, LOC104799966, LOC104799088, LOC104814915, LOC104818431, LOC104826028, LOC104816045, LOC104802387, LOC104817512, LOC104823351,
LOC104821305, LOC104798359, LOC104808799, LOC104827175, LOC104818575, LOC104813652, LOC104805261, LOC104811307, LOC104816917, LOC104808082, LOC104816341, LOC104801223, LOC104802060, LOC104814561, LOC104820897, LOC104827199, LOC104813984, LOC104803609, LOC104814045, LOC104808348, LOC104807311, LOC104811309, LOC104814414, LOC104807794, LOC104807331,
LOC104821662, LOC104824300, LOC104799692, LOC104820604, LOC104817085, LOC104801704, LOC104812059, LOC104817426, LOC104802796, LOC104805844, LOC104804197, LOC104803452, LOC104827530, LOC104818479, LOC104820058, LOC104820776, LOC104809779, LOC104811290, LOC104825698, LOC104804293, LOC104803145, LOC104809116, LOC104803646, LOC104824087, LOC104801336,
LOC104800618, LOC104800114, LOC104814535, LOC104801576, LOC104811310, LOC104814695, LOC104823170, LOC104815041, LOC104825474, LOC104798430, LOC104806793, LOC104806519, LOC104810722, LOC104823999, LOC104827076, LOC104825655, LOC104826090, LOC104827549, LOC104827394, LOC104818809, LOC104827649, LOC104806722, LOC104799444, LOC104807095, LOC104826593,
LOC104807988, LOC104809353, LOC104802015, LOC104802495, LOC104822727, LOC104821355, LOC104819690, LOC104816832, LOC104822906, LOC104803721, LOC104810069, LOC104819651, LOC104822610, LOC104813726, LOC104804076, LOC104804631, LOC104818133, LOC104820024, LOC104820949, LOC104818934, LOC104805845, LOC104809970, LOC104808853, LOC104799064, LOC104819581,
LOC104807948, LOC104799033, TRNAN-GUU, LOC104815421, LOC104815871, LOC104803432, LOC104809060, LOC104807728, LOC104814385, LOC104817296, LOC104809720, LOC104822304, LOC104825203, LOC104812539, LOC104809390, LOC104825702, LOC104798408, LOC104812891, LOC104825951, LOC104812580, LOC104816314, LOC104827140, LOC104808802, LOC104824872, LOC104803279,
LOC104811760, LOC104816188, LOC104823549, LOC104819832, LOC104803192, LOC104804965, LOC104810757, LOC104817678, LOC104826700, LOC104820909, LOC104815282, LOC104804738, LOC104803277, LOC104824356, LOC104825873, LOC104799937, LOC104821182, LOC104812402, LOC104814576, LOC104802240, LOC104811224, LOC104825967, LOC104826870, LOC104827584, LOC104802050,
LOC104811892, LOC104804008, LOC104826313, LOC104812888, LOC104827582, LOC104804600, LOC104825834, LOC104802993, LOC104799186, LOC104798407, LOC104807283, LOC104801874, LOC104814899, LOC104810790, LOC104819101, LOC104814672, LOC104801901, LOC104826646, LOC104821657, LOC104801184, LOC104818362, LOC104804452, LOC104824220, LOC104815297, LOC104801735,
LOC104814645, LOC104806681, LOC104813568, LOC104798437, LOC104808510, LOC104815504, LOC104812763, LOC104820256, LOC104825872, LOC104825988, LOC104821346, LOC104817202, LOC104800452, LOC104800761, LOC104817196, LOC104827446, LOC104821459, LOC104810623, LOC104821034, LOC104809919, LOC104802300, LOC104825696, LOC104822511, LOC104804038, LOC104808630,
LOC104812149, LOC104805680, LOC104823543, LOC104804644, LOC104825244, LOC104803383, LOC104806228, LOC104805502, LOC104819742, LOC104804188, LOC104809482, LOC104799704, LOC104798736, LOC104811282, LOC104826168, LOC104802941, LOC104816865, LOC104817323, LOC104820874, LOC104804752, LOC104802186, LOC104813403, LOC104798920, LOC104814440, LOC104809531,
LOC104825939, LOC104812904, LOC104825879, LOC104823332, LOC104808825, LOC104812853, LOC104806031, LOC104817417, LOC104802112, LOC104812753, LOC104820425, LOC104816517, LOC104812965, LOC104815619, LOC104806192, LOC104799731, LOC104813021, LOC104801186, LOC104807465, LOC104820999, LOC104819052, LOC104811499, LOC104807157, LOC104806386, LOC104799299,
LOC104808683, LOC104819223, LOC104805272, LOC104819838, LOC104803397, LOC104808812, LOC104801831, LOC104818480, LOC104819417, LOC104808306, LOC104821334, LOC104800759, LOC104799501, LOC104803190, LOC104808228, LOC104804039, LOC104808947, LOC104822885, LOC104807978, LOC104814366, LOC104809350, LOC104827198, LOC104818772, LOC104809113, LOC104805753,
LOC104801878, LOC104816614, LOC104818786, LOC104817254, LOC104813922, LOC104813838, LOC104809199, LOC104814451, LOC104811947, LOC104824400, LOC104822988, LOC104816274, LOC104812804, LOC104815870, LOC104822631, LOC104825848, LOC104808919, LOC104820400, LOC104821354, LOC104799010, LOC104807543, LOC104806749, LOC104822033, LOC104816054, LOC104816353,
LOC104823808, LOC104815422, LOC104806471, LOC104803311, LOC104813280, LOC104825717, LOC104826905, LOC104824475, LOC104819289, LOC104804425, LOC104799974, LOC104818073, LOC104819946, LOC104823131, LOC104827670, LOC104819331, LOC104827608, LOC104815455, LOC104814540, LOC104827748, LOC104811214, LOC104816991, LOC104816472, LOC104824148, LOC104825160,
LOC104807376, LOC104806077, LOC104826838, LOC104820892, LOC104804454, LOC104821921, LOC104806728, LOC104816200, LOC104819977, LOC104827044, LOC104821556, LOC104820347, LOC104827692, LOC104812480, LOC104806705, LOC104814979, LOC104802219, LOC104807485, LOC104816913, LOC104808101, LOC104798339, LOC104811625, LOC104825236, TRNAE-UUC, LOC104827616,
LOC104820349, LOC104807542, LOC104813626, LOC104812509, LOC104811303, LOC104801767, LOC104798485, LOC104815264, LOC104826723, LOC104802603, LOC104813299, LOC104820290, LOC104808497, LOC104804791, LOC104827517, LOC104826592, LOC104817325, LOC104821502, LOC104819884, LOC104805733, LOC104820472, LOC104806355, LOC104809757, LOC104803465, TRNAR-ACG,
LOC104814361, LOC104800760, LOC104815043, LOC104802399, LOC104823886, LOC104816111, LOC104812495, LOC104812964, LOC104801225, LOC104808188, LOC104822775, LOC104799222, LOC104816128, LOC104815308, LOC104809856, LOC104821625, LOC104819303, LOC104824251, LOC104803387, LOC104821862, LOC104825908, LOC104804147, LOC104824488, LOC104814955, LOC104820948,
LOC104798873, LOC104811538, LOC104806719, LOC104809733, LOC104805928, LOC104810246, TRNAH-GUG, LOC104811696, LOC104804239, LOC104807775, LOC104824427, LOC104805242, LOC104820377, LOC104821692, LOC104803466, LOC104817631, LOC104814145, LOC104808773

Regulon: LOC104798442 targets
Product: BES1/BZR1 homolog protein 3
